Protein modification > targeting peptide maturation > mitochondrion > MPP mitochondrial signal peptidase heterodimer > subunit alpha
Populus trichocarpa, MapMan bin assignment (PLAZA 5.0)

Identifier: 18.11.2.2.1
Parent bin: Protein modification > targeting peptide maturation > mitochondrion > MPP mitochondrial signal peptidase heterodimer

Genes assigned to this bin (3):
- LOC18102369 (mitochondrial-processing peptidase subunit alpha)
- LOC7475107 (mitochondrial-processing peptidase subunit alpha)
- LOC7469074 (mitochondrial-processing peptidase subunit alpha)
